Organism: Marinobacter antarcticus. Proteins placed by automatic annotation (unreviewed entries).

Member: enoyl-[acyl-carrier-protein] reductase (NADH) (EC 1.3.1.9). Genes: SAMN05216369_2222 (A0A1M6SSE1)
  a 2,3-saturated acyl-[ACP] + NAD(+) = a (2E)-enoyl-[ACP] + NADH + H(+) [RHEA:10240]
Member: beta-ketoacyl-[acyl-carrier-protein] synthase III (EC 2.3.1.180). Genes: fabH (SAMN05216369_2718, A0A1M6UB27)
  malonyl-[ACP] + acetyl-CoA + H(+) = 3-oxobutanoyl-[ACP] + CO2 + CoA [RHEA:12080]
Member: 3-hydroxyacyl-[acyl-carrier-protein] dehydratase (EC 4.2.1.59). Genes: SAMN05216369_1185 (A0A1M6QX57)
  a (3R)-hydroxyacyl-[ACP] = a (2E)-enoyl-[ACP] + H2O [RHEA:13097]
Member: 3-oxoacyl-[acyl-carrier-protein] reductase (EC 1.1.1.100). Genes: SAMN05216369_1403 (A0A1M6RBA4), SAMN05216369_1922 (A0A1M6S9J6)
  a (3R)-hydroxyacyl-[ACP] + NADP(+) = a 3-oxoacyl-[ACP] + NADPH + H(+) [RHEA:17397]
Member: beta-ketoacyl-[acyl-carrier-protein] synthase I (EC 2.3.1.41). Genes: SAMN05216369_1184 (A0A1M6QWY5), SAMN05216369_2930 (A0A1M6UV75)
  a fatty acyl-[ACP] + malonyl-[ACP] + H(+) = a 3-oxoacyl-[ACP] + holo-[ACP] + CO2 [RHEA:22836]
  (3Z)-decenoyl-[ACP] + malonyl-[ACP] + H(+) = 3-oxo-(5Z)-dodecenoyl-[ACP] + holo-[ACP] + CO2 [RHEA:54940]
Member: beta-ketoacyl-[acyl-carrier-protein] synthase I (EC 2.3.1.41); beta-ketoacyl-[acyl-carrier-protein] synthase II (EC 2.3.1.179). Genes: SAMN05216369_1924 (A0A1M6SA32)
  a fatty acyl-[ACP] + malonyl-[ACP] + H(+) = a 3-oxoacyl-[ACP] + holo-[ACP] + CO2 [RHEA:22836]
  (9Z)-hexadecenoyl-[ACP] + malonyl-[ACP] + H(+) = 3-oxo-(11Z)-octadecenoyl-[ACP] + holo-[ACP] + CO2 [RHEA:55040]
Other members. Genes: SAMN05216369_1017 (A0A1M6QNQ8), acpP (SAMN05216369_1923, A0A1M6S993)

Pathway: fatty acid biosynthesis (lipid metabolism) in Marinobacter antarcticus.
